Organism: Phaseolus vulgaris. Proteins placed by automatic annotation (unreviewed entries).

Member: tetrahydrofolate synthase (EC 6.3.2.17). Genes: PHAVU_008G230100g (V7B8D1), PHAVU_007G249200g (V7BI34)
  (6S)-5,6,7,8-tetrahydrofolyl-(gamma-L-Glu)(n) + L-glutamate + ATP = (6S)-5,6,7,8-tetrahydrofolyl-(gamma-L-Glu)(n+1) + ADP + phosphate + H(+) [RHEA:10580]

Pathway: tetrahydrofolylpolyglutamate biosynthesis (cofactor biosynthesis) in Phaseolus vulgaris.
